Malonyl-CoA biosynthesis in Klebsiella pneumoniae IS43

Class: Lipid metabolism. Proteins placed by automatic annotation (unreviewed entries).

Sub-pathway: malonyl-CoA from acetyl-CoA
Step 1 of 1: biotin carboxylase (EC 6.3.4.14). Genes: W1DH29
  N(6)-biotinyl-L-lysyl-[protein] + hydrogencarbonate + ATP = N(6)-carboxybiotinyl-L-lysyl-[protein] + ADP + phosphate + H(+) [RHEA:13501]
Step 1 of 1: acetyl-CoA carboxytransferase (EC 2.1.3.15). Genes: accD (W1DI31), W1DJN1, W1DM51
  N(6)-carboxybiotinyl-L-lysyl-[protein] + acetyl-CoA = N(6)-biotinyl-L-lysyl-[protein] + malonyl-CoA [RHEA:54728]
